Mycolic acid biosynthesis - Oxalobacter aliiformigenes
KEGG pathway oal00074
Organism: Oxalobacter aliiformigenes (Prokaryotes > Bacteria > Betaproteobacteria > Oxalobacter)
The steps and any description are KEGG's general ones. This genome's genes are matched to them by orthology.
Class: Metabolism > Lipid metabolism

Reactions
* Malonyl-CoA + Acyl-carrier protein => Malonyl-[acyl-carrier protein]. Malonyl-CoA + Acyl-carrier protein <=> CoA + Malonyl-[acyl-carrier protein] (R01626, EC 2.3.1.39). Catalysed by [acyl-carrier-protein] S-malonyltransferase: fabD (NB647_09125).
* Apo-[acyl-carrier protein] => Acyl-carrier protein. CoA + Apo-[acyl-carrier protein] <=> Adenosine 3',5'-bisphosphate + Acyl-carrier protein (R01625, EC 2.7.8.7). Catalysed by holo-[acyl-carrier protein] synthase: acpS (NB647_03375).

Other genes on the map
* acpP (NB647_09115): acyl carrier protein [K02078]
